MapMan bin: Cell cycle organisation > cell cycle control > cyclin-dependent regulation > cyclin-dependent protein kinase complex > catalytic component CDKA
Species: Setaria italica
Database: MapMan bin assignment (PLAZA 5.0)
Identifier: 13.1.1.2.1
Parent bin: Cell cycle organisation > cell cycle control > cyclin-dependent regulation > cyclin-dependent protein kinase complex

Genes assigned to this bin (2):
- Seita.1G106800
- Seita.9G565400
